Pathway: Naphthalene degradation - Bacillus haimaensis
KEGG pathway bham00626
Organism: Bacillus haimaensis (Prokaryotes > Bacteria > Bacilli > Bacillus)
Derived from the reference map by orthology, which does not show that the pathway is active here.
Only part of this genome's gene assignments is listed here.
Class: Metabolism > Xenobiotics biodegradation and metabolism

Reactions
* 1-Hydroxymethylnaphthalene => 1-Naphthaldehyde. 1-Hydroxymethylnaphthalene + NAD+ <=> 1-Naphthaldehyde + NADH + H+ (R06917, EC 1.1.1.1). Catalysed by S-(hydroxymethyl)glutathione dehydrogenase / alcohol dehydrogenase: ABN702_17785.
* (2-Naphthyl)methanol => 2-Naphthaldehyde. (2-Naphthyl)methanol + NAD+ <=> 2-Naphthaldehyde + NADH + H+ (R06927, EC 1.1.1.1). Catalysed by S-(hydroxymethyl)glutathione dehydrogenase / alcohol dehydrogenase: ABN702_17785.
